A KEGG organism pathway
Organism: Mameliella alba (Prokaryotes > Bacteria > Alphaproteobacteria > Mameliella)
Derived from the reference map by orthology, which does not show that the pathway is active here.

Reactions:
1,3,4,6-Tetrachloro-1,4-cyclohexadiene => 2,4,5-Trichloro-2,5-cyclohexadiene-1-ol. 1,3,4,6-Tetrachloro-1,4-cyclohexadiene + H2O <=> 2,4,5-Trichloro-2,5-cyclohexadiene-1-ol + Hydrochloric acid (R05369, EC 3.8.1.5). Catalysed by haloalkane dehalogenase: KU6B_18090.
2,4,5-Trichloro-2,5-cyclohexadiene-1-ol => 2,5-Dichloro-2,5-cyclohexadiene-1,4-diol. 2,4,5-Trichloro-2,5-cyclohexadiene-1-ol + H2O <=> 2,5-Dichloro-2,5-cyclohexadiene-1,4-diol + Hydrochloric acid (R05370, EC 3.8.1.5). Catalysed by haloalkane dehalogenase: KU6B_18090.
2,5-Dichloro-carboxymethylenebut-2-en-4-olide => 2,5-Dichloro-4-oxohex-2-enedioate. 2,5-Dichloro-carboxymethylenebut-2-en-4-olide + H2O <=> 2,5-Dichloro-4-oxohex-2-enedioate (R06835, EC 3.1.1.45). Catalysed by carboxymethylenebutenolidase: KU6B_10600, KU6B_25130.
Chloroacetic acid => Glycolate. Chloroacetic acid + H2O <=> Glycolate + Hydrochloric acid (R05287, EC 3.8.1.2, 3.8.1.3). Catalysed by 2-haloacid dehalogenase: KU6B_02160, KU6B_44820; haloacetate dehalogenase: KU6B_07070.
cis-2-Chloro-4-carboxymethylenebut-2-en-1,4-olide => 2-Chloromaleylacetate. cis-2-Chloro-4-carboxymethylenebut-2-en-1,4-olide + H2O <=> 2-Chloromaleylacetate (R05511, EC 3.1.1.45). Catalysed by carboxymethylenebutenolidase: KU6B_10600, KU6B_25130.
trans-4-Carboxymethylenebut-2-en-4-olide => 2-Maleylacetate. trans-4-Carboxymethylenebut-2-en-4-olide + H2O <=> 2-Maleylacetate (R06838, EC 3.1.1.45). Catalysed by carboxymethylenebutenolidase: KU6B_10600, KU6B_25130.
2,4-Dichlorophenoxyacetate => 2,4-Dichlorophenol. 2,4-Dichlorophenoxyacetate + 2-Oxoglutarate + Oxygen <=> 2,4-Dichlorophenol + Glyoxylate + Succinate + CO2 (R05419, EC 1.14.11.-). Catalysed by 2,4-dichlorophenoxyacetate dioxygenase: tfdA (KU6B_11550).
4-Chlorophenoxyacetate => 4-Chlorophenol. 4-Chlorophenoxyacetate + 2-Oxoglutarate + Oxygen <=> 4-Chlorophenol + Glyoxylate + Succinate + CO2 (R05493, EC 1.14.11.-). Catalysed by 2,4-dichlorophenoxyacetate dioxygenase: tfdA.
4-Chlorocatechol => 3-Chloro-cis,cis-muconate. 4-Chlorocatechol + Oxygen <=> 3-Chloro-cis,cis-muconate (R04258, EC 1.13.11.1). Catalysed by catechol 1,2-dioxygenase: KU6B_25180.
cis-4-Carboxymethylenebut-2-en-4-olide => 2-Maleylacetate. cis-4-Carboxymethylenebut-2-en-4-olide + H2O <=> 2-Maleylacetate (R03893, EC 3.1.1.45). Catalysed by carboxymethylenebutenolidase: KU6B_10600, KU6B_25130.
3-Chloro-cis,cis-muconate => Protoanemonin. 3-Chloro-cis,cis-muconate <=> Protoanemonin + Hydrochloric acid + CO2 (R05390, EC 5.5.1.1). Catalysed by muconate cycloisomerase: catB (KU6B_25190).
Protoanemonin => cis-Acetylacrylate. Protoanemonin + H2O <=> cis-Acetylacrylate (R05510, EC 3.1.1.45). Catalysed by carboxymethylenebutenolidase: KU6B_10600, KU6B_25130.
beta-1,2,3,4,5,6-Hexachlorocyclohexane => beta-2,3,4,5,6-Pentachlorocyclohexanol. beta-1,2,3,4,5,6-Hexachlorocyclohexane + H2O <=> beta-2,3,4,5,6-Pentachlorocyclohexanol + Hydrochloric acid (R07669, EC 3.8.1.5). Catalysed by haloalkane dehalogenase: KU6B_18090.
beta-2,3,4,5,6-Pentachlorocyclohexanol => beta-2,3,5,6-Tetrachloro-1,4-cyclohexanediol. beta-2,3,4,5,6-Pentachlorocyclohexanol + H2O <=> beta-2,3,5,6-Tetrachloro-1,4-cyclohexanediol + Hydrochloric acid (R07670, EC 3.8.1.5). Catalysed by haloalkane dehalogenase: KU6B_18090.
Tetrachlorocatechol => Tetrachloro-cis,cis-muconate. Tetrachlorocatechol + Oxygen <=> Tetrachloro-cis,cis-muconate (R09134, EC 1.13.11.1). Catalysed by catechol 1,2-dioxygenase: KU6B_25180.
2,3,5-Trichlorodienelactone => 2,3,5-Trichloromaleylacetate. 2,3,5-Trichlorodienelactone + H2O <=> 2,3,5-Trichloromaleylacetate (R09136, EC 3.1.1.45). Catalysed by carboxymethylenebutenolidase: KU6B_10600, KU6B_25130.

Name of this pathway: Chlorocyclohexane and chlorobenzene degradation - Mameliella alba
KEGG pathway malu00361
Class: Metabolism > Xenobiotics biodegradation and metabolism
